Organism: Homo sapiens
Evidence: text mining, prediction, high-throughput screens or automatic expansion of pathway diagrams; not curated as such by hand

Text-mined or predicted regulation:
Transcription factors without a cited paper, each regulates transcription of [this gene product]: CEBPA, EGR1, ETS1, FOS, FOXA1, GATA3, HNF4A, TFAP2C [PAZAR, DoRothEA confidence D]; HHEX, HOXA9, MEIS1, MEIS2, PKNOX1, ZEB2, ZNF175, ZNF584, ZNF589 [ReMap, DoRothEA confidence D]; MAX, MYC, SIN3A, USF1, YY1 [ENCODE-proximal]

Target: METAP1D
Identifier: Q6UB28
Protein name: Methionine aminopeptidase 1D, mitochondrial